EMBL GEMs Microbulbifer mangrovi DD 13: Nitrogen metabolism
Organism: Microbulbifer mangrovi DD 13
8 reactions and 12 genes.
The model file names no subsystems; reactions are grouped by the subsystem or pathway that their identifiers have in BiGG, VMH, KEGG or MetaCyc, so a group may be only a fragment of its pathway.

1. Allantoinase (ALLTN), EC 3.5.2.5
   Allantoin + H2O -> Allantoate + H+  (cytosol)
   Genes: WP_078085970.1 or WP_078086069.1

2. Cyanate aminohydrolase (CYNTAH), EC 4.2.1.104
   Cyanate + 3 H+ + Bicarbonate -> 2 CO2 + Ammonium  (cytosol)
   Genes: WP_078084450.1

3. GLYCL 2 (GLYCL_2), EC 2.1.2.10
   CO2 + 5,10-Methylenetetrahydrofolate + Nicotinamide adenine dinucleotide - reduced + Ammonium -> Glycine + Nicotinamide adenine dinucleotide + 5,6,7,8-Tetrahydrofolate  (cytosol)
   Genes: WP_078085510.1 or WP_078085770.1

4. Carboxylic acid dissociation (H2CO3D)
   CO2 + H2O <-> Carbonic acid  (cytosol)
   Genes: WP_078083740.1 or WP_078084988.1

5. Ferredoxin-nitrate reductase (NAR_syn), EC 1.7.7.2
   2 H+ + Nitrate + 2 Reduced ferredoxin -> H2O + Nitrite + 2 Oxidized ferredoxin  (cytosol)
   Genes: WP_078082720.1

6. Nitrate reductase (Ubiquinol-8) (NO3R1bpp)
   Ubiquinol-8 [cytosol] + Nitrate [periplasm] -> Ubiquinone-8 [cytosol] + H2O [periplasm] + Nitrite [periplasm]
   Genes: WP_078085220.1 and WP_078085221.1 and WP_078085222.1

7. Nitrate reductase (Menaquinol-8) (periplasm) (NO3R2bpp), EC 1.7.99.4
   Menaquinol 8 [cytosol] + Nitrate [periplasm] -> Menaquinone 8 [cytosol] + H2O [periplasm] + Nitrite [periplasm]
   Genes: WP_078085220.1 and WP_078085221.1 and WP_078085222.1

8. Ureidoglycolate hydrolase (UGLYCH), EC 3.5.3.19
   2 H+ + H2O + (-)-Ureidoglycolate -> CO2 + Glyoxylate + 2 Ammonium  (cytosol)
   Genes: WP_078086066.1